Mannose type O-glycan biosynthesis - Aspergillus fischeri
KEGG pathway nfi00515
Organism: Aspergillus fischeri (Eukaryotes > Fungi > Ascomycetes > Eurotiomycetes)
The steps and any description are KEGG's general ones. This genome's genes are matched to them by orthology.
Class: Metabolism > Glycan biosynthesis and metabolism

Biosynthesis of mammalian O-mannosyl glycans is initiated by the transfer of mannose from mannose-P-Dol to serine or threonine residue, followed by extensions with N-acetylglucosamine (GlcNAc) and galactose (Gal) to generate core M1, M2 and M3 glycans. Core M1 and M2 glycans can then be further attached by fucose residues, sialic acid terminals and sulfatded glucuroinc acid terminals. Core M3 glycan is involved in the synthesis of alpha-dystroglycan, a heavily glycosylated protein found in muscle and brain tissues. Core M3 glycan contains a tandem repeat of ribitol 5-phosphate (Rbo5P) and -alpha3-GlcA-beta3-Xyl- repeating structures. Defects of genes encoding core glycans and modified core M3 glycans are associated with various congenital diseases, such as muscular dystrophies caused by reduced O-mannosylation of alpha-dystroglycan in skeletal muscles.

## Reactions
Dolichyl phosphate D-mannose + [Protein]-L-serine => (Man)1 (Ser/Thr)1. Dolichyl phosphate D-mannose + [Protein]-L-serine <=> Dolichyl phosphate + G13027 (R07620, EC 2.4.1.109). Catalysed by dolichyl-phosphate-mannose-protein mannosyltransferase: NFIA_017040, NFIA_070820, NFIA_097290.
